EMBL GEMs Okibacterium fritillariae VKM Ac 2059: Reactions with no subsystem
Organism: Okibacterium fritillariae VKM Ac 2059
14 reactions and 7 genes.

- (S)-2-Acetolactate + H+ + NADPH -> (R)-2,3-Dihydroxy-3-methylbutanoate + NADP+ in the cytosol. Acetohydroxy acid isomeroreductase (EC 1.1.1.86), encoded by WP_079727287.1.
- 3-Oxohexanoyl-CoA + CoA -> Acetyl-CoA + Butanoyl-CoA in the cytosol. 3-ketoacyl-CoA thiolase (EC 2.3.1.9), encoded by WP_079726685.1 or WP_079727517.1.
- CoA + Pyruvate + Ferredoxin (oxidized form 4:2) <-> Acetyl-CoA + CO2 + H+ + Ferredoxin (reduced form 4:2) in the cytosol. Pyruvate synthase, no gene assigned.
- 3-Oxooctanoyl-CoA + CoA -> Acetyl-CoA + Hexanoyl-CoA (n-C6:0CoA) in the cytosol. 3-ketoacyl-CoA thiolase (EC 2.3.1.9), encoded by WP_079726685.1 or WP_079727517.1.
- 3-Oxodecanoyl-CoA + CoA -> Acetyl-CoA + Octanoyl-CoA (n-C8:0CoA) in the cytosol. 3-ketoacyl-CoA thiolase (EC 2.3.1.9), encoded by WP_079726685.1 or WP_079727517.1.
- 3-Oxododecanoyl-CoA + CoA -> Acetyl-CoA + Decanoyl-CoA (n-C10:0CoA) in the cytosol. 3-ketoacyl-CoA thiolase (EC 2.3.1.9), encoded by WP_079726685.1 or WP_079727517.1.
- 3-Oxotetradecanoyl-CoA + CoA -> Acetyl-CoA + Dodecanoyl-CoA (n-C12:0CoA) in the cytosol. 3-ketoacyl-CoA thiolase (EC 2.3.1.9), encoded by WP_079726685.1 or WP_079727517.1.
- 3-Oxohexadecanoyl-CoA + CoA -> Acetyl-CoA + Tetradecanoyl-CoA (n-C14:0CoA) in the cytosol. 3-ketoacyl-CoA thiolase (EC 2.3.1.9), encoded by WP_079726685.1 or WP_079727517.1.
- Nicotinate D-ribonucleotide + Diphosphate <-> H+ + Nicotinate + 5-Phospho-alpha-D-ribose 1-diphosphate in the cytosol. Nicotinate phosphoribosyltransferase, encoded by WP_079727257.1.
- 3-Phospho-D-glyceroyl phosphate + ADP <-> 3-Phospho-D-glycerate + ATP in the cytosol. Phosphoglycerate kinase, encoded by WP_079727596.1.
- 3-Phospho-D-glycerate <-> D-Glycerate 2-phosphate in the cytosol. Phosphoglycerate mutase (EC 5.4.2.12), encoded by WP_079727621.1.
- D-Glucose 6-phosphate + H2O -> D-Glucose + Phosphate in the cytosol. PPGKr (EC 3.1.3.9), encoded by WP_079727486.1.
- 2 Reduced glutathione + S-Sulfo-L-cysteine <-> L-Cysteine + Oxidized glutathione + H+ + Sulfite in the cytosol. SCYSSL, no gene assigned.
- 0.000215957 10-Formyltetrahydrofolate + 0.497466 L-Alanine + 0.000215957 S-Adenosyl-L-methionine + 0.286451 L-Arginine + 0.233442 L-Asparagine + 0.233442 L-Aspartate + 52.4155 ATP + 0.00504062 Calcium + 0.00504062 Chloride + 0.000557809 CoA + 9.68419e-05 Co2+ + 0.129292 CTP + 0.000686609 Cu2+ + 0.0886878 L-Cysteine + 0.0253397 DATP + 0.0261638 DCTP + 0.0261638 DGTP + 0.0253397 DTTP + 0.000215957 FAD + 0.00650293 Fe2+ + 0.00756142 Fe3+ + 0.254849 L-Glutamine + 0.254849 L-Glutamate + 0.59329 Glycine + 0.208303 GTP + 47.0666 H2O + 0.0917461 L-Histidine + 0.281354 L-Isoleucine + 0.189029 Potassium + 0.436303 L-Leucine + 0.332324 L-Lysine + 0.148832 L-Methionine + 0.00840103 Magnesium + 0.000215957 5,10-Methylenetetrahydrofolate + 0.000669178 Mn2+ + 9.68419e-05 Menaquinol 8 + 0.00177318 NAD+ + 0.000432883 NADP+ + 0.179414 L-Phenylalanine + 0.214074 L-Proline + 0.000215957 Pyridoxal 5'-phosphate + 0.000215957 Riboflavin + 0.208977 L-Serine + 0.004201 Sulfate + 0.000215957 5,6,7,8-Tetrahydrofolate + 0.000215957 Thiamine diphosphate + 0.245675 L-Threonine + 0.0550478 L-Tryptophan + 0.133541 L-Tyrosine + 0.0968419 Undecaprenyl-diphospho-N-acetylmuramoyl-(N-acetylglucosamine)-L-ala-D-glu-meso-2,6-diaminopimeloyl-D-ala-D-ala + 0.139553 UTP + 0.409798 L-Valine + 0.000330231 Zinc -> 52.2462 ADP + 52.2462 H+ + 52.242 Phosphate + 0.749462 Diphosphate in the cytosol. Biomass reaction, no gene assigned.

Genes: WP_079727287.1, WP_079726685.1, WP_079727517.1, WP_079727257.1, WP_079727596.1, WP_079727621.1, WP_079727486.1